Regulon: PGSC0003DMG400009304 targets
Species: Solanum tuberosum
Database: PlantRegMap
Method: promoter scan with the factor's binding motif, no further support

Genes with the motif in their promoter (246):
PGSC0003DMG400047101, PGSC0003DMG400031801, PGSC0003DMG401021357, PGSC0003DMG402018799, PGSC0003DMG400035169, PGSC0003DMG400011790, PGSC0003DMG400015832, PGSC0003DMG400039002, PGSC0003DMG401004292, PGSC0003DMG400029263, PGSC0003DMG400011361, PGSC0003DMG400020759, PGSC0003DMG400012208, PGSC0003DMG400011422, PGSC0003DMG400038515, PGSC0003DMG402011931, PGSC0003DMG400014054, PGSC0003DMG400031773, PGSC0003DMG400029697, PGSC0003DMG400029272, PGSC0003DMG400037562, PGSC0003DMG400008971, PGSC0003DMG400037192, PGSC0003DMG400003885, PGSC0003DMG400033689,
PGSC0003DMG400007144, PGSC0003DMG402022316, PGSC0003DMG400014352, PGSC0003DMG400001478, PGSC0003DMG400009371, PGSC0003DMG400013305, PGSC0003DMG400043797, PGSC0003DMG400025190, PGSC0003DMG401000586, PGSC0003DMG400046812, PGSC0003DMG400012168, PGSC0003DMG400021524, PGSC0003DMG400020729, PGSC0003DMG400027703, PGSC0003DMG402029354, PGSC0003DMG400011062, PGSC0003DMG400047234, PGSC0003DMG400045845, PGSC0003DMG401004392, PGSC0003DMG400041755, PGSC0003DMG400038292, PGSC0003DMG400020254, PGSC0003DMG400005462, PGSC0003DMG400028810, PGSC0003DMG400047217,
PGSC0003DMG400033694, PGSC0003DMG400011725, PGSC0003DMG400014503, PGSC0003DMG400009908, PGSC0003DMG400025135, PGSC0003DMG401000095, PGSC0003DMG400030684, PGSC0003DMG400019135, PGSC0003DMG400019210, PGSC0003DMG400031348, PGSC0003DMG400035616, PGSC0003DMG400001829, PGSC0003DMG400017219, PGSC0003DMG400027519, PGSC0003DMG402021239, PGSC0003DMG400035118, PGSC0003DMG400016829, PGSC0003DMG400002317, PGSC0003DMG400007076, PGSC0003DMG400026243, PGSC0003DMG400039135, PGSC0003DMG400028126, PGSC0003DMG400019205, PGSC0003DMG400045289, PGSC0003DMG400021308,
PGSC0003DMG400031311, PGSC0003DMG400013324, PGSC0003DMG400025216, PGSC0003DMG400042617, PGSC0003DMG400029417, PGSC0003DMG400042174, PGSC0003DMG400037892, PGSC0003DMG400042463, PGSC0003DMG400001087, PGSC0003DMG400036260, PGSC0003DMG400045177, PGSC0003DMG400013045, PGSC0003DMG400045085, PGSC0003DMG402008784, PGSC0003DMG400015282, PGSC0003DMG400038690, PGSC0003DMG402018402, PGSC0003DMG400039447, PGSC0003DMG400042059, PGSC0003DMG400013911, PGSC0003DMG400042230, PGSC0003DMG400004920, PGSC0003DMG400001268, PGSC0003DMG400012273, PGSC0003DMG400045743,
PGSC0003DMG400001708, PGSC0003DMG402008332, PGSC0003DMG400011007, PGSC0003DMG400047035, PGSC0003DMG400001676, PGSC0003DMG400023660, PGSC0003DMG400023163, PGSC0003DMG400027824, PGSC0003DMG402001978, PGSC0003DMG401014852, PGSC0003DMG400005829, PGSC0003DMG400021340, PGSC0003DMG400040508, PGSC0003DMG402021955, PGSC0003DMG400020852, PGSC0003DMG400044427, PGSC0003DMG400017181, PGSC0003DMG400010868, PGSC0003DMG400041788, PGSC0003DMG400022011, PGSC0003DMG400033058, pom30, PGSC0003DMG400009061, PGSC0003DMG400006464, PGSC0003DMG400017415,
PGSC0003DMG400041705, PGSC0003DMG401016399, PGSC0003DMG400010014, PGSC0003DMG400035653, PGSC0003DMG400011430, PGSC0003DMG400012115, PGSC0003DMG400046217, PGSC0003DMG400002237, PGSC0003DMG400036282, PGSC0003DMG400031468, PGSC0003DMG400002136, PGSC0003DMG400045528, PGSC0003DMG400000813, PGSC0003DMG400011663, PGSC0003DMG401010005, PGSC0003DMG400001648, PGSC0003DMG401003118, PGSC0003DMG400030627, PGSC0003DMG402015043, PGSC0003DMG400000092, PGSC0003DMG400036451, PGSC0003DMG400015326, PGSC0003DMG402012985, PGSC0003DMG402004840, PGSC0003DMG400008093,
PGSC0003DMG400041647, PGSC0003DMG400035889, PGSC0003DMG400039686, PGSC0003DMG400001977, PGSC0003DMG400015852, PGSC0003DMG400001554, PGSC0003DMG400011502, PGSC0003DMG400044553, PGSC0003DMG400038903, PGSC0003DMG400025875, PGSC0003DMG400010180, PGSC0003DMG400041594, PGSC0003DMG400017369, PGSC0003DMG400022362, PGSC0003DMG400008299, PGSC0003DMG401027116, PGSC0003DMG401017989, PGSC0003DMG400046130, PGSC0003DMG400014467, PGSC0003DMG400037418, PGSC0003DMG400021441, PGSC0003DMG400003456, PGSC0003DMG400025979, PGSC0003DMG400003367, PGSC0003DMG401029843,
PGSC0003DMG400042684, PGSC0003DMG400030050, PGSC0003DMG400014773, PGSC0003DMG400046441, PGSC0003DMG400008351, PGSC0003DMG400043959, PGSC0003DMG400004746, PGSC0003DMG401019012, PGSC0003DMG400027463, PGSC0003DMG400014588, PGSC0003DMG400023521, PGSC0003DMG400035451, PGSC0003DMG400003681, PGSC0003DMG400021407, PGSC0003DMG400008162, PGSC0003DMG400030701, PGSC0003DMG402016888, PGSC0003DMG400022373, PGSC0003DMG400000889, PGSC0003DMG400038256, PGSC0003DMG400029942, PGSC0003DMG400025097, PGSC0003DMG400034612, PGSC0003DMG400005810, PGSC0003DMG400041054,
PGSC0003DMG400036287, PGSC0003DMG400007676, PGSC0003DMG400042685, PGSC0003DMG400013981, PGSC0003DMG400000618, PGSC0003DMG400012118, PGSC0003DMG400025735, PGSC0003DMG400040937, PGSC0003DMG400020422, PGSC0003DMG400008246, PGSC0003DMG400017856, PGSC0003DMG400029159, PGSC0003DMG402014659, PGSC0003DMG400026860, PGSC0003DMG400035623, PGSC0003DMG402010005, PGSC0003DMG400005480, PGSC0003DMG400010942, PGSC0003DMG401011931, PGSC0003DMG400022281, PGSC0003DMG400035175, PGSC0003DMG400015021, PGSC0003DMG400016841, PGSC0003DMG400014385, PGSC0003DMG400020141,
PGSC0003DMG400001147, PGSC0003DMG400043391, PGSC0003DMG400005272, PGSC0003DMG401028328, PGSC0003DMG400032121, PGSC0003DMG400024266, PGSC0003DMG402026984, PGSC0003DMG400027041, PGSC0003DMG400029391, PGSC0003DMG400039561, PGSC0003DMG400028898, PGSC0003DMG400039595, PGSC0003DMG400022446, PGSC0003DMG400016865, PGSC0003DMG400046687, PGSC0003DMG400015177, PGSC0003DMG400003353, PGSC0003DMG400029251, PGSC0003DMG400007976, PGSC0003DMG400006318, PGSC0003DMG400005299
